# Arginine and proline metabolism - Fictibacillus arsenicus
KEGG pathway far00330
Organism: Fictibacillus arsenicus (Prokaryotes > Bacteria > Bacilli > Fictibacillus)
The steps and any description are KEGG's general ones. This genome's genes are matched to them by orthology.
Class: Metabolism > Amino acid metabolism

Polyamine biosynthesis, arginine => agmatine => putrescine => spermidine (module M00133, complete in this genome)
1. L-Arginine => Agmatine. L-Arginine <=> Agmatine + CO2 (R00566, EC 4.1.1.19). Catalysed by arginine decarboxylase: ABE41_008935.
2. Agmatine => Putrescine. Agmatine + H2O <=> Putrescine + Urea (R01157, EC 3.5.3.11). Catalysed by agmatinase: ABE41_019500.
3. New starting compound: S-Adenosyl-L-methionine => S-Adenosylmethioninamine. S-Adenosyl-L-methionine + H+ <=> S-Adenosylmethioninamine + CO2 (R00178, EC 4.1.1.50). Catalysed by S-adenosylmethionine decarboxylase: ABE41_006920, ABE41_011235, ABE41_014250.
4. S-Adenosylmethioninamine + Putrescine => Spermidine. S-Adenosylmethioninamine + Putrescine <=> 5'-Methylthioadenosine + Spermidine (R01920, EC 2.5.1.16). Catalysed by spermidine synthase: ABE41_001745, ABE41_006925, ABE41_019505.

Proline metabolism (module M00972, complete in this genome)
1. L-Ornithine <=> L-Glutamate 5-semialdehyde. L-Ornithine + 2-Oxoglutarate <=> L-Glutamate 5-semialdehyde + L-Glutamate (R00667, EC 2.6.1.13). Catalysed by ornithine--oxo-acid transaminase: ABE41_008255.
2. L-Glutamate 5-semialdehyde <=> (S)-1-Pyrroline-5-carboxylate. L-Glutamate 5-semialdehyde <=> (S)-1-Pyrroline-5-carboxylate + H2O (R03314). Non-enzymatic.
3. (S)-1-Pyrroline-5-carboxylate <=> L-Proline. L-Proline + NAD+ <=> (S)-1-Pyrroline-5-carboxylate + NADH + H+ (R01248, EC 1.5.1.2). Catalysed by pyrroline-5-carboxylate reductase: ABE41_010910, ABE41_012340, ABE41_019945. Alternatively: L-Proline + NADP+ <=> (S)-1-Pyrroline-5-carboxylate + NADPH + H+ (R01251, EC 1.5.1.2). Catalysed by pyrroline-5-carboxylate reductase: ABE41_010910, ABE41_012340, ABE41_019945.
4. L-Proline => (S)-1-Pyrroline-5-carboxylate. L-Proline + Quinone <=> (S)-1-Pyrroline-5-carboxylate + Hydroquinone (R01253, EC 1.5.5.2). Catalysed by proline dehydrogenase: ABE41_015810.

Proline biosynthesis, glutamate => proline (module M00015, complete in this genome)
1. L-Glutamate => L-Glutamyl 5-phosphate. ATP + L-Glutamate <=> ADP + L-Glutamyl 5-phosphate (R00239, EC 2.7.2.11). Catalysed by glutamate 5-kinase: ABE41_002105.
2. L-Glutamyl 5-phosphate => L-Glutamate 5-semialdehyde. L-Glutamate 5-semialdehyde + Orthophosphate + NADP+ <=> L-Glutamyl 5-phosphate + NADPH + H+ (R03313, EC 1.2.1.41). Catalysed by glutamate-5-semialdehyde dehydrogenase: ABE41_002100.
3. L-Glutamate 5-semialdehyde <=> (S)-1-Pyrroline-5-carboxylate. L-Glutamate 5-semialdehyde <=> (S)-1-Pyrroline-5-carboxylate + H2O (R03314). Non-enzymatic.
4. (S)-1-Pyrroline-5-carboxylate <=> L-Proline. Reaction R01251 (ABE41_010910, ABE41_012340, ABE41_019945), as in step 3 of module M00972.

Further reactions
* N4-Acetylaminobutanal => 4-Acetamidobutanoate. N4-Acetylaminobutanal + NAD+ + H2O <=> 4-Acetamidobutanoate + NADH + H+ (R05050, EC 1.2.1.3). Catalysed by aldehyde dehydrogenase (NAD+): ABE41_003565, ABE41_003855.
* L-Glutamate 5-semialdehyde => L-Glutamate. L-Glutamate 5-semialdehyde + NADP+ + H2O <=> L-Glutamate + NADPH + H+ (R13148, EC 1.2.1.88). Catalysed by 1-pyrroline-5-carboxylate dehydrogenase: ABE41_001450.
* L-Arginine => L-Ornithine. L-Arginine + H2O <=> L-Ornithine + Urea (R00551, EC 3.5.3.1). Catalysed by arginase: ABE41_000895.
* N(omega)-Hydroxyarginine => Nitric oxide. 2 N(omega)-Hydroxyarginine + Reduced flavodoxin + 2 Oxygen <=> 2 L-Citrulline + 2 Nitric oxide + Oxidized flavodoxin + 2 H2O (R11713, EC 1.14.14.47). Catalysed by nitric-oxide synthase, bacterial: ABE41_006800.
* 4-Guanidinobutanamide => 4-Guanidinobutanoate. 4-Guanidinobutanamide + H2O <=> 4-Guanidinobutanoate + Ammonia (R03180, EC 3.5.1.4). Catalysed by amidase: ABE41_010835.
* L-Arginine => N(omega)-Hydroxyarginine. 2 L-Arginine + 2 Reduced flavodoxin + 2 Oxygen <=> 2 N(omega)-Hydroxyarginine + 2 Oxidized flavodoxin + 2 H2O (R11712, EC 1.14.14.47). Catalysed by nitric-oxide synthase, bacterial: ABE41_006800.
* 4-Aminobutyraldehyde => 4-Aminobutanoate. 4-Aminobutyraldehyde + NADP+ + H2O <=> 4-Aminobutanoate + NADPH + H+ (R01986, EC 1.2.1.3). Catalysed by aldehyde dehydrogenase (NAD+): ABE41_003565, ABE41_003855.
* 4-Aminobutyraldehyde => 4-Aminobutanoate. 4-Aminobutyraldehyde + NAD+ + H2O <=> 4-Aminobutanoate + NADH + H+ (R02549, EC 1.2.1.3). Catalysed by aldehyde dehydrogenase (NAD+): ABE41_003565, ABE41_003855.
* Putrescine => N-Acetylputrescine. Acetyl-CoA + Putrescine <=> CoA + N-Acetylputrescine (R01154, EC 2.3.1.57). Catalysed by diamine N-acetyltransferase: ABE41_004730, ABE41_005485.
* Creatinine <=> Creatine. Creatinine + H2O <=> Creatine (R01884, EC 3.5.2.10). Catalysed by creatinine amidohydrolase: ABE41_017630.
* L-Glutamate 5-semialdehyde => L-Glutamate. L-Glutamate 5-semialdehyde + NAD+ + H2O <=> L-Glutamate + NADH + H+ (R00245, EC 1.2.1.88). Catalysed by 1-pyrroline-5-carboxylate dehydrogenase: ABE41_001450.
* (S)-1-Pyrroline-5-carboxylate => L-Glutamate. (S)-1-Pyrroline-5-carboxylate + NAD+ + 2 H2O <=> L-Glutamate + NADH + H+ (R00707, EC 1.2.1.88). Catalysed by 1-pyrroline-5-carboxylate dehydrogenase: ABE41_001450.
* L-1-Pyrroline-3-hydroxy-5-carboxylate => Hydroxyproline. Hydroxyproline + NAD+ <=> L-1-Pyrroline-3-hydroxy-5-carboxylate + NADH + H+ (R03291, EC 1.5.1.2). Catalysed by pyrroline-5-carboxylate reductase: ABE41_010910, ABE41_012340, ABE41_019945.
* L-1-Pyrroline-3-hydroxy-5-carboxylate => Hydroxyproline. Hydroxyproline + NADP+ <=> L-1-Pyrroline-3-hydroxy-5-carboxylate + NADPH + H+ (R03293, EC 1.5.1.2). Catalysed by pyrroline-5-carboxylate reductase: ABE41_010910, ABE41_012340, ABE41_019945.
* L-4-Hydroxyglutamate semialdehyde => L-erythro-4-Hydroxyglutamate. L-erythro-4-Hydroxyglutamate + NADH + H+ <=> L-4-Hydroxyglutamate semialdehyde + NAD+ + H2O (R05051, EC 1.2.1.88). Catalysed by 1-pyrroline-5-carboxylate dehydrogenase: ABE41_001450.
* L-erythro-4-Hydroxyglutamate => (4R)-4-Hydroxy-2-oxoglutarate. L-erythro-4-Hydroxyglutamate + 2-Oxoglutarate <=> (4R)-4-Hydroxy-2-oxoglutarate + L-Glutamate (R05052, EC 2.6.1.1). Catalysed by aspartate aminotransferase: ABE41_011665.
* L-erythro-4-Hydroxyglutamate => (4R)-4-Hydroxy-2-oxoglutarate. D-Aspartate + (4R)-4-Hydroxy-2-oxoglutarate <=> Oxaloacetate + L-erythro-4-Hydroxyglutamate (R05053, EC 2.6.1.21). Catalysed by D-alanine transaminase: ABE41_010890.
* L-1-Pyrroline-3-hydroxy-5-carboxylate => L-erythro-4-Hydroxyglutamate. L-1-Pyrroline-3-hydroxy-5-carboxylate + NAD+ + 2 H2O <=> L-erythro-4-Hydroxyglutamate + NADH + H+ (R04444, EC 1.2.1.88). Catalysed by 1-pyrroline-5-carboxylate dehydrogenase: ABE41_001450.
* L-1-Pyrroline-3-hydroxy-5-carboxylate => L-erythro-4-Hydroxyglutamate. L-1-Pyrroline-3-hydroxy-5-carboxylate + NADP+ + 2 H2O <=> L-erythro-4-Hydroxyglutamate + NADPH + H+ (R04445, EC 1.2.1.88). Catalysed by 1-pyrroline-5-carboxylate dehydrogenase: ABE41_001450.
* Peptide => L-Proline. Peptide + H2O <=> L-Proline + Peptide (R00135, EC 3.4.11.5). Catalysed by proline iminopeptidase: ABE41_005420, ABE41_005550, ABE41_015090.

Other genes on the map
* ABE41_003350: amine oxidase [K03334; EC 1.4.3.2]

Modules complete in this genome
* Polyamine biosynthesis, arginine => agmatine => putrescine => spermidine (M00133)
* Proline biosynthesis, glutamate => proline (M00015)
* Proline degradation, proline => glutamate (M00970)
* Proline metabolism (M00972)
